Organism: Asparagus officinalis
Source: MapMan bin assignment (PLAZA 5.0)

Genes assigned to this bin (12):
evm.TU.AsparagusV1_01.1577.V1.1, evm.TU.AsparagusV1_02.1998.V1.1, evm.TU.AsparagusV1_02.428.V1.1, evm.TU.AsparagusV1_04.2307.V1.1, evm.TU.AsparagusV1_05.1866.V1.1, evm.TU.AsparagusV1_05.3467.V1.1, evm.TU.AsparagusV1_06.1861.V1.1, evm.TU.AsparagusV1_07.1699.V1.1, evm.TU.AsparagusV1_07.3439.V1.1, evm.TU.AsparagusV1_07.396.V1.1, evm.TU.AsparagusV1_08.3369.V1.1, evm.TU.AsparagusV1_10.261.V1.1

MapMan bin: Multi-process regulation > calcium-dependent signalling > CBL-CIPK calcium sensor and kinase complex > CBL-dependent protein kinase (CIPK)
Identifier: 27.7.6.2
Parent bin: Multi-process regulation > calcium-dependent signalling > CBL-CIPK calcium sensor and kinase complex
